A KEGG organism pathway
Organism: Myotis myotis (greater mouse-eared bat) (Eukaryotes > Animals > Mammals > Chiroptera)
The steps and any description are KEGG's general ones. This genome's genes are matched to them by orthology.

Interactions and regulation (reference wiring, genes placed by orthology):
- Key: -> activation, -| inhibition, => induced expression, =| repressed expression, --- binding, -+- dissociation, ..> indirect effect, -/- lost interaction, ... state change.
- the complex of EEA1 + RAB5A/RAB5B/RAB5C --- PIK3C3
- the complex of DYNC1H1 group (DYNC1H1, DYNC2H1, DYNC1I2, DYNC1I1, DYNC1LI1, DYNC1LI2) + RAB7A/RAB7B + RILP --- the complex of TUBA8 group (TUBA8, TUBA4A, TUBAL3, 118650856 [TUBA], 118652035 [TUBA], 118661627 [TUBA], 118666216 [TUBA], 118673521 [TUBA], 118678375 [TUBA], 118678448 [TUBA]) + TUBB3 group (TUBB3, TUBB4B, TUBB4A, TUBB1, TUBB6, TUBB2B, TUBB, 118675862 [TUBB])
- TUBA8 group --- TUBB3 group

Genes:
- THBS1 (118649603): thrombospondin-1 [K16857]
- DCTN2 (118649618): dynactin subunit 2 isoform X1 [K10424]
- EEA1 (118649858): early endosome antigen 1 isoform X1 [K12478]
- VPS18 (118649996): vacuolar protein sorting-associated protein 18 homolog isoform X1 [K20181]
- 118650031: cathepsin L2-like [K01365; EC 3.4.22.15]
- 118650144: lysozyme C-like [K13915; EC 3.2.1.17]
- 118650145: lysozyme C [K13915; EC 3.2.1.17]
- VPS39 (118650234): vam6/Vps39-like protein isoform X1 [K20183]
- GABARAPL1 (118650244): gamma-aminobutyric acid receptor-associated protein-like 1 [K08341]
- TUBA8 (118650258): tubulin alpha-8 chain isoform X1 [K07374]
- ATP6V1E1 (118650310): V-type proton ATPase subunit E 1 isoform X1 [K02150]
- SNAP23 (118650404): synaptosomal-associated protein 23 isoform X1 [K08508]
- 118650679: lysozyme C, milk isozyme-like [K13915; EC 3.2.1.17]
- 118650856: tubulin alpha-1B chain-like [K07374]
- ITGA5 (118650963): integrin alpha-5 isoform X1 [K06484]
- DCTN6 (118650968): dynactin subunit 6 isoform X1 [K10428]
- MSR1 (118651202): macrophage scavenger receptor types I and II isoform X1 [K06558]
- RAC2 (118651367): ras-related C3 botulinum toxin substrate 2 [K07860]
- OLR1 (118651403): oxidized low-density lipoprotein receptor 1 isoform X1 [K08763]
- CD63 (118651468): CD63 antigen [K06497]
- 118651566: protein transport protein Sec61 subunit beta-like [K09481]
- NCF4 (118651703): neutrophil cytosol factor 4 [K08012]
- LAMP1 (118651797): lysosome-associated membrane glycoprotein 1 isoform X1 [K06528]
- CLEC7A (118651802): C-type lectin domain family 7 member A isoform X1 [K10074]
- 118652035: tubulin alpha-1A chain [K07374]
- M6PR (118652114): cation-dependent mannose-6-phosphate receptor isoform X1 [K10089]
- RAB27A (118652142): ras-related protein Rab-27A [K07885]
- RAB5B (118652144): ras-related protein Rab-5B [K07888]
- ACTR1B (118652468): beta-centractin isoform X1 [K16575]
- SYK (118652511): tyrosine-protein kinase SYK [K05855; EC 2.7.10.2]
- CALR (118652589): calreticulin [K08057]
- 118652788: saoe class I histocompatibility antigen, A alpha chain-like isoform X1 [K06751]
- TUBB3 (118652991): tubulin beta-3 chain [K07375]
- 118653080: LOW QUALITY PROTEIN: albumin-like [K16141]
- CYBB (118653335): cytochrome b-245 heavy chain [K21421; EC 1.-.-.-]
- 118653354: dynein light chain Tctex-type 1-like [K10420]
- LAMP2 (118653371): lysosome-associated membrane glycoprotein 2 isoform X1 [K06528]
- 118653579: dynein light chain 1, cytoplasmic-like [K10418]
- ATG4A (118653868): cysteine protease ATG4A isoform X1 [K08342; EC 3.4.22.-]
- VAMP7 (118653922): vesicle-associated membrane protein 7 isoform X1 [K08515]
- ATP6AP1 (118654072): V-type proton ATPase subunit S1 [K03662]
- 118654537: cathepsin L1-like [K01365; EC 3.4.22.15]
- 118655123: saoe class I histocompatibility antigen, A alpha chain-like isoform X1 [K06751]
- 118655161: class I histocompatibility antigen, Gogo-B*0102 alpha chain-like isoform X1 [K06751]
- 118655171: class I histocompatibility antigen, Gogo-C*0203 alpha chain-like [K06751]
- TUBB4B (118655285): tubulin beta-4B chain [K07375]
- 118655299: ficolin [K10104]
- ATP6V0A2 (118655501): V-type proton ATPase 116 kDa subunit a2 isoform X1 [K02154]
- SCARB1 (118655512): scavenger receptor class B member 1 isoform X1 [K13885]
- ITGA2 (118655743): integrin alpha-2 isoform X1 [K06481]
- ACTR10 (118655966): actin-related protein 10 [K16576]
- ATP6V0C (118655969): V-type proton ATPase 16 kDa proteolipid subunit [K02155]
- NCF1 (118656018): neutrophil cytosol factor 1 [K08011]
- PIK3R1 (118656203): phosphatidylinositol 3-kinase regulatory subunit alpha isoform X1 [K02649]
- RABGEF1 (118656229): rab5 GDP/GTP exchange factor isoform X1 [K20131]
- 118656362: dynactin subunit 5-like [K10427]
- DCTN5 (118656415): dynactin subunit 5 [K10427]
- THBS4 (118656424): thrombospondin-4 [K04659]
- CORO1A (118656598): coronin-1A [K13882]
- ATG12 (118656667): ubiquitin-like protein ATG12 isoform X1 [K08336]
- STX4 (118656737): syntaxin-4 [K13502]
- ATP6V1D (118656775): V-type proton ATPase subunit D isoform X1 [K02149]
- COMP (118657572): cartilage oligomeric matrix protein [K04659]
- PIK3R2 (118657573): phosphatidylinositol 3-kinase regulatory subunit beta isoform X1 [K02649]
- RAC1 (118657696): ras-related C3 botulinum toxin substrate 1 isoform X1 [K04392]
- CANX (118657848): calnexin [K08054]
- ATP6V1B2 (118657996): V-type proton ATPase subunit B, brain isoform [K02147]
- ATP6V0E1 (118658031): V-type proton ATPase subunit e 1 [K02153]
- DCTN4 (118658062): dynactin subunit 4 isoform X1 [K10426]
- CCZ1 (118658080): vacuolar fusion protein CCZ1 homolog isoform X1 [K27045]
- CTSB (118658185): cathepsin B [K01363; EC 3.4.22.1]
- 118658369: BOLA class I histocompatibility antigen, alpha chain BL3-7-like isoform X1 [K06751]
- AZU1 (118658516): LOW QUALITY PROTEIN: azurocidin [K24665]
- TLR2 (118658736): toll-like receptor 2 [K10159]
- TUBB4A (118658764): tubulin beta-4A chain isoform X1 [K07375]
- DNM2 (118658859): dynamin-2 isoform X1 [K23484; EC 3.6.5.5]
- C3 (118658864): LOW QUALITY PROTEIN: complement C3 [K03990]
- PRTN3 (118658956): myeloblastin [K01350; EC 3.4.21.76]
- ELANE (118658984): neutrophil elastase [K01327; EC 3.4.21.37]
- TIMD4 (118659088): T-cell immunoglobulin and mucin domain-containing protein 4 isoform X1 [K26936]
- 118659194: CD209 antigen-like protein C isoform X1 [K06563]
- CD14 (118659273): monocyte differentiation antigen CD14 [K04391]
- ATG4D (118659331): cysteine protease ATG4D isoform X1 [K08342; EC 3.4.22.-]
- ACTB (118659361): actin, cytoplasmic 1 [K05692]
- CTSD (118659594): cathepsin D [K01379; EC 3.4.23.5]
- DYNLT1 (118659731): dynein light chain Tctex-type 1 isoform X1 [K10420]
- DYNC1H1 (118659937): cytoplasmic dynein 1 heavy chain 1 [K10413]
- 118659954: patr class I histocompatibility antigen, A-126 alpha chain-like isoform X1 [K06751]
- 118659955: patr class I histocompatibility antigen, A-126 alpha chain-like isoform X1 [K06751]
- 118659956: patr class I histocompatibility antigen, A-2 alpha chain-like isoform X1 [K06751]
- 118659957: patr class I histocompatibility antigen, A-126 alpha chain-like [K06751]
- ATG5 (118660009): autophagy protein 5 isoform X1 [K08339]
- STX7 (118660024): syntaxin-7 isoform X1 [K08488]
- THBS2 (118660255): thrombospondin-2 [K04659]
- 118660487: DLA class II histocompatibility antigen, DR-1 beta chain-like [K06752]
- 118660999: dynein light chain 2, cytoplasmic-like [K10418]
- ITGAV (118661050): integrin alpha-V isoform X1 [K06487]
- TUBA4A (118661080): tubulin alpha-4A chain [K07374]
- PIKFYVE (118661148): 1-phosphatidylinositol 3-phosphate 5-kinase isoform X1 [K00921; EC 2.7.1.150]
- ATG16L1 (118661181): autophagy-related protein 16-1 isoform X1 [K17890]
- DYNC1I2 (118661343): cytoplasmic dynein 1 intermediate chain 2 isoform X1 [K10415]
- 118661627: tubulin alpha-1D chain isoform X1 [K07374]
- ALPI (118661629): intestinal-type alkaline phosphatase [K01077; EC 3.1.3.1]
- PLA2R1 (118661691): secretory phospholipase A2 receptor isoform X1 [K06560]
- ATG4B (118661907): cysteine protease ATG4B isoform X1 [K08342; EC 3.4.22.-]
- MARCO (118662003): macrophage receptor MARCO [K13884]
- 118662111: V-type H+-transporting ATPase subunit e [K02153]
- 118662146: lactotransferrin-like [K17283; EC 3.4.21.-]
- 118662175: intestinal-type alkaline phosphatase-like [K01077; EC 3.1.3.1]
- 118662409: patr class I histocompatibility antigen, A-126 alpha chain-like isoform X1 [K06751]
- OSBPL1A (118662552): oxysterol-binding protein-related protein 1 isoform X1 [K20174]
- MAP1LC3A (118662561): microtubule-associated proteins 1A/1B light chain 3A [K10435]
- RAB7A (118662569): ras-related protein Rab-7a isoform X1 [K07897; EC 3.6.5.2]
- COLEC12 (118662647): collectin-12 isoform X1 [K10062]
- RAB27B (118662791): ras-related protein Rab-27B isoform X1 [K07886]
- SEC61A1 (118662873): protein transport protein Sec61 subunit alpha [K10956]
- PIK3C3 (118662908): phosphatidylinositol 3-kinase catalytic subunit type 3 [K00914; EC 2.7.1.137]
- TUBB1 (118662962): tubulin beta-1 chain [K07375]
- TUBB6 (118663023): tubulin beta-6 chain isoform X1 [K07375]
- VPS16 (118663097): vacuolar protein sorting-associated protein 16 homolog isoform X1 [K20180]
- DYNLRB1 (118663360): dynein light chain roadblock-type 1 isoform X1 [K10419]
- BPI (118663399): bactericidal permeability-increasing protein [K25374]
- MMP9 (118663534): matrix metalloproteinase-9 [K01403; EC 3.4.24.35]
- OSBPL2 (118663703): oxysterol-binding protein-related protein 2 isoform X1 [K20174]
- 118663919: cathepsin G-like [K01319; EC 3.4.21.20]
- VPS11 (118664198): vacuolar protein sorting-associated protein 11 homolog isoform X1 [K20179]
- DYNC2H1 (118664379): cytoplasmic dynein 2 heavy chain 1 isoform X1 [K10414]
- MMP8 (118664464): neutrophil collagenase [K01402; EC 3.4.24.34]
- UVRAG (118664620): UV radiation resistance-associated gene protein isoform X1 [K21249]
- ATG16L2 (118664680): protein Atg16l2 isoform X1 [K20868]
- TCIRG1 (118665201): V-type proton ATPase 116 kDa subunit a3 [K02154]
- SEC61G (118665902): protein transport protein Sec61 subunit gamma isoform X1 [K07342]
- ATP6V0E2 (118665948): V-type proton ATPase subunit e 2 [K02153]
- VPS41 (118665970): vacuolar protein sorting-associated protein 41 homolog isoform X1 [K20184]
- CD36 (118666052): platelet glycoprotein 4 [K06259]
- DYNC1I1 (118666196): cytoplasmic dynein 1 intermediate chain 1 isoform X1 [K10415]
- 118666216: tubulin alpha-1C chain-like [K07374]
- 118666304: V-type H+-transporting ATPase subunit G [K02152]
- STX18 (118666398): syntaxin-18 isoform X1 [K08492]
- ATP6V1F (118666428): V-type proton ATPase subunit F isoform X1 [K02151]
- CFTR (118666477): cystic fibrosis transmembrane conductance regulator isoform X1 [K05031; EC 5.6.1.6]
- ATP6V0A4 (118666617): V-type proton ATPase 116 kDa subunit a isoform X1 [K02154]
- 118666891: ficolin [K10104]
- 118666892: ficolin [K10104]
- DNM1 (118667009): dynamin-1 isoform X1 [K01528; EC 3.6.5.5]
- LCN2 (118667017): neutrophil gelatinase-associated lipocalin [K21129]
- GAPVD1 (118667057): GTPase-activating protein and VPS9 domain-containing protein 1 isoform X1 [K27566]
- ATP6V1G1 (118667098): V-type proton ATPase subunit G 1 [K02152]
- TLR4 (118667106): toll-like receptor 4 [K10160]
- 118667222: V-type H+-transporting ATPase subunit G [K02152]
- SEC61B (118667262): protein transport protein Sec61 subunit beta [K09481]
- DCTN3 (118667370): dynactin subunit 3 [K10425]
- 118667405: cathepsin L1-like isoform X1 [K01365; EC 3.4.22.15]
- 118667406: cathepsin L1-like [K01365; EC 3.4.22.15]
- 118667617: cathepsin L1 [K01365; EC 3.4.22.15]
- TLR1 (118667623): toll-like receptor 1 [K05398]
- TLR6 (118667626): toll-like receptor 6 [K10169]
- 118667634: cathepsin L1-like isoform X1 [K01365; EC 3.4.22.15]
- ATG7 (118668066): ubiquitin-like modifier-activating enzyme ATG7 isoform X1 [K08337]
- PIK3CB (118668125): phosphatidylinositol 4,5-bisphosphate 3-kinase catalytic subunit beta isoform isoform X1 [K00922; EC 2.7.1.153]
- PIK3R4 (118668185): phosphoinositide 3-kinase regulatory subunit 4 isoform X1 [K08333; EC 2.7.11.1]
- RAB5A (118668224): ras-related protein Rab-5A isoform X1 [K07887]
- DYNC1LI1 (118668268): cytoplasmic dynein 1 light intermediate chain 1 isoform X1 [K10416]
- LTF (118668294): lactotransferrin isoform X1 [K17283; EC 3.4.21.-]
- MON1A (118668463): vacuolar fusion protein MON1 homolog A [K20195]
- DCTN1 (118668831): dynactin subunit 1 isoform X1 [K04648]
- ATP6V1B1 (118668877): V-type proton ATPase subunit B, kidney isoform [K02147]
- DYNC2LI1 (118669053): cytoplasmic dynein 2 light intermediate chain 1 [K10417]
- ATP6V1C2 (118669278): V-type proton ATPase subunit C 2 isoform X1 [K02148]
- COLEC11 (118669315): collectin-11 [K10066]
- ATP6V1E2 (118669485): V-type proton ATPase subunit E 2 [K02150]
- 118669774: albumin-like [K16141]
- ACTR1A (118669799): alpha-centractin isoform X1 [K16575]
- 118669902: albumin-like [K16141]
- 118670199: mannose-binding protein A-like isoform X1 [K03991]
- MBL2 (118670247): mannose-binding protein C [K03991]
- 118670360: pulmonary surfactant-associated protein A-like isoform X1 [K10067]
- ATP6V0D2 (118670455): V-type proton ATPase subunit d 2 [K02146]
- 118670571: vesicle-associated membrane protein 714-like [K08515]
- ATP6V1C1 (118670702): V-type proton ATPase subunit C 1 isoform X1 [K02148]
- ATP6V1H (118670820): V-type proton ATPase subunit H isoform X1 [K02144]
- ACTG1 (118671408): actin, cytoplasmic 2 [K05692]
- BECN1 (118671466): beclin-1 isoform X1 [K08334]
- ATP6V0A1 (118671503): V-type proton ATPase 116 kDa subunit a1 isoform X1 [K02154]
- RAB5C (118671515): ras-related protein Rab-5C isoform X1 [K07889]
- ITGB3 (118671715): integrin beta-3 isoform X1 [K06493]
- DYNLL2 (118671728): dynein light chain 2, cytoplasmic [K10418]
- MPO (118671763): myeloperoxidase [K10789; EC 1.11.2.2]
- MRC2 (118671795): C-type mannose receptor 2 isoform X1 [K06560]
- RILP (118671906): rab-interacting lysosomal protein isoform X1 [K13883]
- GABARAP (118672048): gamma-aminobutyric acid receptor-associated protein [K08341]
- VAMP2 (118672113): vesicle-associated membrane protein 2 isoform X1 [K13504]
- HGS (118672472): hepatocyte growth factor-regulated tyrosine kinase substrate isoform X1 [K12182]
- TUBAL3 (118672614): tubulin alpha chain-like 3 [K07374]
- CTSS (118672753): cathepsin S [K01368; EC 3.4.22.27]
- CTSK (118672754): cathepsin K [K01371; EC 3.4.22.38]
- THBS3 (118672802): thrombospondin-3 [K04659]
- DNM3 (118672890): dynamin-3 isoform X1 [K01528; EC 3.6.5.5]
- SEC22B (118672918): vesicle-trafficking protein SEC22b [K08517]
- FCGR1A (118673015): high affinity immunoglobulin gamma Fc receptor I [K06498]
- NCF2 (118673121): neutrophil cytosol factor 2 [K08010]
- CR1 (118673246): complement receptor type 1 [K04011]
- RAB7B (118673367): ras-related protein Rab-7b isoform X1 [K07898]
- 118673376: low affinity immunoglobulin gamma Fc region receptor III-like isoform X1 [K06472]
- 118673458: low affinity immunoglobulin gamma Fc region receptor II-like isoform X1 [K12560]
- 118673521: tubulin alpha-1B chain-like [K07374]
- 118673542: low affinity immunoglobulin gamma Fc region receptor III-B-like isoform X1 [K06463]
- 118674154: dynein light chain 1, cytoplasmic-like [K10418]
- DYNC1LI2 (118674186): cytoplasmic dynein 1 light intermediate chain 2 isoform X1 [K10416]
- MON1B (118674231): vacuolar fusion protein MON1 homolog B isoform X1 [K20195]
- MAP1LC3B (118674235): microtubule-associated proteins 1A/1B light chain 3B isoform X1 [K10435]
- MRC1 (118674242): macrophage mannose receptor 1 isoform X1 [K06560]
- GABARAPL2 (118674257): gamma-aminobutyric acid receptor-associated protein-like 2 [K08341]
- 118674356: cytochrome b-245 light chain isoform X1 [K08009]
- DYNLRB2 (118674426): dynein light chain roadblock-type 2 [K10419]
- 118674776: LOW QUALITY PROTEIN: actin-like [K05692]
- ATP6V0D1 (118674875): V-type proton ATPase subunit d 1 [K02146]
- PIK3CA (118675045): phosphatidylinositol 4,5-bisphosphate 3-kinase catalytic subunit alpha isoform isoform X1 [K00922; EC 2.7.1.153]
- 118675082: dynein light chain roadblock-type 1-like [K10419]
- 118675217: phosphatidylinositol 3-kinase regulatory subunit gamma isoform X1 [K02649]
- ITGB5 (118675382): integrin beta-5 [K06588]
- 118675608: gamma-aminobutyric acid receptor-associated protein-like [K08341]
- 118675862: tubulin beta-2B chain isoform X1 [K07375]
- STX12 (118676121): syntaxin-12 isoform X1 [K13813]
- ATP6V1A (118676142): V-type proton ATPase catalytic subunit A [K02145; EC 7.1.2.2]
- RUBCN (118676261): run domain Beclin-1-interacting and cysteine-rich domain-containing protein isoform X1 [K19330]
- TUBB2B (118676275): tubulin beta-2B chain [K07375]
- 118676302: beclin-2-like [K08334]
- VAMP3 (118676405): vesicle-associated membrane protein 3 isoform X1 [K13505]
- ITGB2 (118676535): integrin beta-2 isoform X1 [K06464]
- ITGB1 (118676628): integrin beta-1 isoform X1 [K05719]
- ATP6V0B (118676845): V-type proton ATPase 21 kDa proteolipid subunit [K03661]
- ALPL (118677004): alkaline phosphatase, tissue-nonspecific isozyme [K01077; EC 3.1.3.1]
- FCN3 (118677114): LOW QUALITY PROTEIN: ficolin-3 [K10104]
- ATG3 (118677209): ubiquitin-like-conjugating enzyme ATG3 [K08343]
- SEC61A2 (118677323): protein transport protein Sec61 subunit alpha isoform X1 [K10956]
- 118677523: dynein light chain Tctex-type 1-like [K10420]
- 118677567: ubiquitin-like-conjugating enzyme ATG3 [K08343]
- PIK3CD (118677590): phosphatidylinositol 4,5-bisphosphate 3-kinase catalytic subunit delta isoform isoform X1 [K00922; EC 2.7.1.153]
- ATG4C (118677651): cysteine protease ATG4C [K08342; EC 3.4.22.-]
- VPS33A (118678263): vacuolar protein sorting-associated protein 33A isoform X1 [K20182]
- 118678375: LOW QUALITY PROTEIN: putative tubulin-like protein alpha-4B [K07374]
- HVCN1 (118678420): voltage-gated hydrogen channel 1 isoform X1 [K22644]
- 118678448: LOW QUALITY PROTEIN: tubulin alpha-3 chain-like [K07374]
- DYNLL1 (118678469): dynein light chain 1, cytoplasmic [K10418]
- NOS1 (118678505): nitric oxide synthase, brain [K13240; EC 1.14.13.39]
- ATP6V1G3 (118678759): V-type proton ATPase subunit G 3 [K02152]
- 118678960: beclin-2-like [K08334]
- ANPEP (118679251): aminopeptidase N [K11140; EC 3.4.11.2]
- 118679500: H-2 class II histocompatibility antigen, E-S beta chain-like [K06752]
- 118679523: RLA class II histocompatibility antigen, DP alpha-1 chain-like [K06752]
- 118679525: HLA class II histocompatibility antigen, DP beta 1 chain [K06752]
- TAP1 (118679553): antigen peptide transporter 1 isoform X1 [K05653; EC 7.4.2.14]
- 118679578: patr class I histocompatibility antigen, B-1 alpha chain-like isoform X1 [K06751]
- ATP6V1G2 (118679590): V-type proton ATPase subunit G 2 [K02152]
- 118679591: LOW QUALITY PROTEIN: DLA class II histocompatibility antigen, DR-1 beta chain-like [K06752]
- TAP2 (118679593): antigen peptide transporter 2 isoform X1 [K05654; EC 7.4.2.14]
- 118679613: HLA class II histocompatibility antigen, DQ beta 1 chain-like [K06752]
- 118679614: HLA class II histocompatibility antigen, DQ alpha 2 chain-like isoform X1 [K06752]
- 118679619: HLA class II histocompatibility antigen, DR alpha chain [K06752]
- 118679624: SLA class II histocompatibility antigen, DQ haplotype D alpha chain-like isoform X1 [K06752]
- 118679625: boLa class II histocompatibility antigen, DQB*0101 beta chain-like [K06752]
- 118679626: SLA class II histocompatibility antigen, DQ haplotype D alpha chain-like isoform X1 [K06752]
- 118679627: SLA class II histocompatibility antigen, DQ haplotype D alpha chain-like [K06752]
- 118679628: boLa class II histocompatibility antigen, DQB*0101 beta chain-like isoform X1 [K06752]
- 118679633: HLA class II histocompatibility antigen, DM beta chain [K06752]
- 118679640: HLA class II histocompatibility antigen, DM alpha chain [K06752]
- TUBB (118679650): tubulin beta chain [K07375]

Compounds on the reference map, across all species:
1-Phosphatidyl-1D-myo-inositol 3-phosphate

Name of this pathway: Phagosome - Myotis myotis (greater mouse-eared bat)
KEGG pathway mmyo04145
Class: Cellular Processes > Transport and catabolism

Phagocytosis is the process of taking in relatively large particles by a cell, and is a central mechanism in the tissue remodeling, inflammation, and defense against infectious agents. A phagosome is formed when the specific receptors on the phagocyte surface recognize ligands on the particle surface. After formation, nascent phagosomes progressively acquire digestive characteristics. This maturation of phagosomes involves regulated interaction with the other membrane organelles, including recycling endosomes, late endosomes and lysosomes. The fusion of phagosomes and lysosomes releases toxic products that kill most bacteria and degrade them into fragments. However, some bacteria have strategies to escape the bactericidal mechanisms associated with phagocytosis and survive within host phagocytes.

Related pathways:
- Lysosome biogenesis; Endocytosis; Efferocytosis; Complement and coagulation cascades; Antigen processing and presentation; Neutrophil extracellular trap formation; Toll-like receptor signaling pathway; Fc gamma R-mediated phagosome formation
